One subsystem of Path2Models BMID000000141799, a genome-scale metabolic model of Pan troglodytes: 27 reactions and 56 genes.
The model assigns no subsystems; reactions are grouped by the KEGG pathway of their KEGG reaction, so a group may be only a fragment of its pathway. Arrows are two-way because the pipeline did not curate directions.

1. Succinate:CoA ligase (ADP-forming), EC 6.2.1.4, 6.2.1.5
   ADP + phosphate + succinyl-CoA(5-) <-> CoA + succinate(2-) + ATP  (intracellular)
   Genes: SUCLA2 or SUCLG2 or SUCLG1
   KEGG R00405

2. Succinate:(acceptor) oxidoreductase, EC 1.3.5.1, 1.3.99.1
   H(+) + succinate(2-) + FAD <-> H(+) + FADH2 + fumarate(2-)  (intracellular)
   Genes: SDHA or SDHD or SDHB or SDHC or LOC107970891
   KEGG R00408

3. (S)-malate hydro-lyase (fumarate-forming), EC 4.2.1.2
   H2O + fumarate(2-) <-> (S)-malate  (intracellular)
   Genes: FH or 749648
   KEGG R01082

4. (S)-malate:NAD+ oxidoreductase, EC 1.1.1.299, 1.1.1.37, 1.1.1.38
   H(+) + NADH(2-) + oxaloacetate <-> NAD(+) + (S)-malate  (intracellular)
   Genes: MDH1 or MDH2
   KEGG R00342

5. (S)-3-Hydroxybutanoyl-CoA:NAD+ oxidoreductase, EC 1.1.1.157, 1.1.1.211, 1.1.1.35
   H(+) + NADH(2-) + acetoacetyl-CoA(4-) <-> (S)-3-hydroxybutanoyl-CoA(4-) + NAD(+)  (intracellular)
   Genes: EHHADH or HADH
   KEGG R01975

6. (S)-3-Hydroxybutanoyl-CoA hydro-lyase, EC 4.2.1.-, 4.2.1.116, 4.2.1.17, 4.2.1.55
   H2O + crotonoyl-CoA(4-) <-> (S)-3-hydroxybutanoyl-CoA(4-)  (intracellular)
   Genes: HADHA or EHHADH or ECHS1
   KEGG R03026

7. 5-methyltetrahydrofolate:NAD+ oxidoreductase, EC 1.5.1.20
   H(+) + NADH(2-) + (6R)-5,10-methylenetetrahydrofolate <-> 5-methyltetrahydrofolate(2-) + NAD(+)  (intracellular)
   Genes: MTHFR
   KEGG R07168

8. isocitrate hydro-lyase (cis-aconitate-forming), EC 4.2.1.3
   H2O + cis-aconitate(3-) <-> isocitrate(3-)  (intracellular)
   Genes: ACO1
   KEGG R01900

9. Isocitrate:NADP+ oxidoreductase (decarboxylating), EC 1.1.1.42
   CO(2) + 2-oxoglutarate + NADPH <-> NADP(+) + isocitrate(3-)  (intracellular)
   Genes: IDH2 or IDH1 or IDH3A or IDH3B or IDH3G
   KEGG R00267

10. 3-oxopropanoate:NADP+ oxidoreductase (CoA-malonylating), EC 1.2.1.-, 1.2.1.18, 1.2.1.75
   H(+) + malonyl-CoA(5-) + NADPH <-> CoA + 3-oxopropanoate + NADP(+)  (intracellular)
   Genes: ALDH6A1
   KEGG R00740

11. 5,10-methylenetetrahydrofolate:NADP+ oxidoreductase, EC 1.5.1.5
   (6R)-5,10-methylenetetrahydrofolate + NADP(+) <-> (6R)-5,10-methenyltetrahydrofolate + NADPH  (intracellular)
   Genes: MTHFD1 or MTHFD2 or MTHFD2L
   KEGG R01220

12. 5,10-Methenyltetrahydrofolate 5-hydrolase (decyclizing), EC 3.5.4.9, 6.3.4.3
   H2O + (6R)-5,10-methenyltetrahydrofolate <-> H(+) + 10-formyltetrahydrofolate(2-)  (intracellular)
   Genes: MTHFD1 or MTHFD2 or MTHFD2L
   KEGG R01655

13. Formate:tetrahydrofolate ligase (ADP-forming), EC 3.5.4.9, 6.3.4.3
   ATP + formate + (6S)-5,6,7,8-tetrahydrofolate <-> 10-formyltetrahydrofolate(2-) + ADP + phosphate  (intracellular)
   Genes: MTHFD1 or MTHFD1L or GART or ATIC
   KEGG R00943

14. citrate hydro-lyase (cis-aconitate-forming), EC 4.2.1.3, 4.2.1.4
   H2O + cis-aconitate(3-) <-> citrate  (intracellular)
   Genes: ACO1
   KEGG R01325

15. acetyl-CoA:oxaloacetate C-acetyltransferase [(pro-S)-carboxymethyl-forming, ADP-phosphorylating], EC 2.3.3.8, 4.1.3.6
   CoA + citrate + ATP <-> acetyl-CoA(4-) + oxaloacetate + ADP + phosphate  (intracellular)
   Genes: ACLY or CS
   KEGG R00352

16. Acetate:CoA ligase (AMP-forming), EC 6.2.1.1
   diphosphate(3-) + AMP + acetyl-CoA(4-) <-> CoA + acetate + ATP  (intracellular)
   Genes: ACSS2 or ACSS1
   KEGG R00235

17. Acetyl-CoA:acetyl-CoA C-acetyltransferase, EC 2.3.1.16, 2.3.1.9
   CoA + acetoacetyl-CoA(4-) <-> 2 acetyl-CoA(4-)  (intracellular)
   Genes: ACAT1 or ACAT2
   KEGG R00238

18. Acetyl-CoA:carbon-dioxide ligase (ADP-forming), EC 6.4.1.2
   H(+) + malonyl-CoA(5-) + ADP + phosphate <-> acetyl-CoA(4-) + ATP + bicarbonate  (intracellular)
   Genes: ACACB or ACACA
   KEGG R00742

19. Pyruvate:carbon-dioxide ligase (ADP-forming), EC 6.4.1.1
   pyruvate + ATP + bicarbonate <-> H(+) + oxaloacetate + ADP + phosphate  (intracellular)
   Genes: PC
   KEGG R00344

20. phosphate:oxaloacetate carboxy-lyase (adding phosphate;phosphoenolpyruvate-forming), EC 4.1.1.31
   H(+) + oxaloacetate + phosphate <-> CO(2) + H2O + phosphoenolpyruvate  (intracellular)
   Genes: PCK2 or PCK1
   KEGG R00345

21. pyruvate:ferredoxin 2-oxidoreductase (CoA-acetylating), EC 1.2.7.-, 1.2.7.1
   H(+) + CO(2) + reduced ferredoxin + acetyl-CoA(4-) <-> CoA + oxidized ferredoxin + pyruvate  (intracellular)
   Genes: PDHX or DLD or PDHA1 or DLAT or PDHB or PDHA2
   KEGG R01196

22. 2-oxoglutarate:ferredoxin oxidoreductase (decarboxylating), EC 1.2.7.3
   2 H(+) + CO(2) + 2 reduced ferredoxin + succinyl-CoA(5-) <-> CoA + 2 oxidized ferredoxin + 2-oxoglutarate  (intracellular)
   Genes: OGDHL or DLST or DLD or OGDH
   KEGG R01197

23. ATP:pyruvate,water phosphotransferase, EC 2.7.9.2
   H2O + pyruvate + ATP <-> 2 H(+) + AMP + phosphoenolpyruvate + phosphate  (intracellular)
   Genes: PKLR or PKM
   KEGG R00199

24. Propanoyl-CoA:carbon-dioxide ligase (ADP-forming), EC 6.4.1.3
   H(+) + (S)-methylmalonyl-CoA(5-) + ADP + phosphate <-> ATP + bicarbonate + propionyl-CoA(4-)  (intracellular)
   Genes: PCCA or LOXL2
   KEGG R01859

25. (R)-Methylmalonyl-CoA CoA-carbonylmutase, EC 5.4.99.2
   succinyl-CoA(5-) <-> (R)-methylmalonyl-CoA(5-)  (intracellular)
   Genes: MMUT
   KEGG R00833

26. Methylmalonyl-CoA epimerase, EC 5.1.99.1
   (R)-methylmalonyl-CoA(5-) <-> (S)-methylmalonyl-CoA(5-)  (intracellular)
   Genes: MCEE
   KEGG R02765

27. 3-Hydroxypropionyl-CoA hydro-lyase, EC 4.2.1.116, 4.2.1.17
   H2O + acryloyl-CoA(4-) <-> 3-hydroxypropanoyl-CoA(4-)  (intracellular)
   Genes: HADHA or EHHADH or ECHS1
   KEGG R03045

Genes: ACSS2, ACSS1, SUCLA2, SUCLG2, SUCLG1, ACLY, CS, FH, 749648, ACO1, MDH1, MDH2, PC, EHHADH, HADH, HADHA, ECHS1, ACAT1, ACAT2, MMUT, MCEE, PCCA, LOXL2, IDH2, IDH1, IDH3A, IDH3B, IDH3G, ACACB, ACACA, ALDH6A1, MTHFR, MTHFD1, MTHFD2, MTHFD2L, MTHFD1L, GART, ATIC, PDHX, DLD, PDHA1, DLAT, PDHB, PDHA2, PCK2, PCK1, PKLR, PKM, OGDHL, DLST, OGDH, SDHA, SDHD, SDHB, SDHC, LOC107970891

Subsystem: Carbon fixation pathways in prokaryotes